One subsystem of BIOMASS (hanpo-GEM), a genome-scale metabolic model of Ogataea polymorpha: 74 reactions and 53 genes.

1. adenine deaminase, EC 3.5.4.2
   adenine + H+ + H2O -> ammonium + hypoxanthine  (cytoplasm)
   Genes: Hanpo2_16407 or Hanpo2_99963
   Note: Included by getModelFromHomology

2. hypoxanthine phosphoribosyltransferase (Hypoxanthine), EC 2.4.2.8
   hypoxanthine + PRPP -> diphosphate + IMP  (cytoplasm)
   Genes: Hanpo2_15072 or Hanpo2_17420
   Note: Included by getModelFromHomology

3. 5'-nucleotidase (IMP), EC 3.1.3.99
   H2O + IMP -> inosine + phosphate  (cytoplasm)
   Genes: Hanpo2_16315
   Note: Included by getModelFromHomology

4. inosine phosphorylase, EC 2.4.2.1
   inosine + phosphate <-> alpha-D-ribose 1-phosphate(2-) + hypoxanthine  (cytoplasm)
   Genes: Hanpo2_76560
   Note: Included by getModelFromHomology

5. phosphopentomutase, EC 5.4.2.2, 5.4.2.7
   alpha-D-ribose 1-phosphate(2-) <-> ribose-5-phosphate  (cytoplasm)
   Genes: Hanpo2_102034 or Hanpo2_102034 or Hanpo2_75847
   Note: Included by getModelFromHomology

6. phosphoribosylpyrophosphate synthetase, EC 2.7.6.1
   ATP + ribose-5-phosphate -> AMP + H+ + PRPP  (cytoplasm)
   Genes: Hanpo2_101532 or Hanpo2_81312 or Hanpo2_82340 or (Hanpo2_91557 and Hanpo2_101532) or Hanpo2_81312 or Hanpo2_82340 or Hanpo2_91557 or Hanpo2_101532 or Hanpo2_81312 or Hanpo2_82340 or (Hanpo2_91557 and Hanpo2_101532) or Hanpo2_81312 or Hanpo2_82340 or Hanpo2_91557 or Hanpo2_101532 or Hanpo2_81312 or Hanpo2_82340 or (Hanpo2_91557 and Hanpo2_101532) or Hanpo2_81312 or Hanpo2_82340 or Hanpo2_91557 or Hanpo2_101532 or Hanpo2_81312 or Hanpo2_82340 or (Hanpo2_91557 and Hanpo2_101532) or Hanpo2_91557 or Hanpo2_101532 or Hanpo2_81312 or Hanpo2_82340 or (Hanpo2_91557 and Hanpo2_101532) or Hanpo2_91557
   Note: Included by getModelFromHomology

7. adenine phosphoribosyltransferase, EC 2.4.2.7
   adenine + PRPP -> AMP + diphosphate  (cytoplasm)
   Genes: Hanpo2_83150 or Hanpo2_83150
   Note: Included by getModelFromHomology

8. guanine phosphoribosyltransferase, EC 2.4.2.8
   guanine + PRPP -> diphosphate + GMP  (cytoplasm)
   Genes: Hanpo2_15072 or Hanpo2_17420
   Note: Included by getModelFromHomology

9. guanylate kinase, EC 2.7.4.8
   ATP + GMP -> ADP + GDP  (cytoplasm)
   Genes: Hanpo2_51567
   Note: Included by getModelFromHomology

10. guanylate kinase (GMP:dATP), EC 2.7.4.8
   dATP + GMP <-> dADP + GDP  (cytoplasm)
   Genes: Hanpo2_51567
   Note: Included by getModelFromHomology

11. nucleoside diphosphate kinase, EC 2.7.4.6
   ATP + dADP -> ADP + dATP  (cytoplasm)
   Genes: Hanpo2_16755
   Note: Included by getModelFromHomology

12. phosphoribosylpyrophosphate amidotransferase, EC 2.4.2.14
   H2O + L-glutamine + PRPP -> 5-phosphoribosylamine + diphosphate + L-glutamate  (cytoplasm)
   Genes: Hanpo2_15618
   Note: Included by getModelFromHomology

13. phosphoribosylglycinamidine synthetase, EC 6.3.3.1, 6.3.4.13
   5-phosphoribosylamine + ATP + L-glycine -> 5-phospho-ribosyl-glycineamide + ADP + H+ + phosphate  (cytoplasm)
   Genes: Hanpo2_7687
   Note: Included by getModelFromHomology

14. glycinamide ribotide transformylase, EC 2.1.2.2
   10-formyl-THF + 5-phospho-ribosyl-glycineamide -> 5'-phosphoribosyl-N-formylglycineamide + H+ + THF  (cytoplasm)
   Genes: Hanpo2_16943
   Note: Included by getModelFromHomology

15. 5'-phosphoribosylformyl glycinamidine synthetase, EC 6.3.5.3
   5'-phosphoribosyl-N-formylglycineamide + ATP + H2O + L-glutamine -> 5'-phosphoribosyl-N-formylglycineamidine + ADP + H+ + L-glutamate + phosphate  (cytoplasm)
   Genes: Hanpo2_84264
   Note: Included by getModelFromHomology

16. phopshoribosylaminoimidazole synthetase, EC 6.3.3.1, 6.3.4.13
   5'-phosphoribosyl-N-formylglycineamidine + ATP -> 5'-phosphoribosyl-5-aminoimidazole + ADP + 2 H+ + phosphate  (cytoplasm)
   Genes: Hanpo2_7687
   Note: Included by getModelFromHomology

17. phosphoribosylaminoimidazole-carboxylase, EC 4.1.1.21
   5'-phosphoribosyl-5-aminoimidazole + ATP + carbon dioxide + H2O -> ADP + H+ + phosphate + phosphoribosyl-carboxy-aminoimidazole  (cytoplasm)
   Genes: Hanpo2_16332
   Note: Included by getModelFromHomology

18. phosphoribosyl amino imidazolesuccinocarbozamide synthetase, EC 6.3.2.6
   ATP + L-aspartate + phosphoribosyl-carboxy-aminoimidazole -> 5'-phosphoribosyl-4-(N-succinocarboxamide)-5-aminoimidazole + ADP + H+ + phosphate  (cytoplasm)
   Genes: Hanpo2_17022
   Note: Included by getModelFromHomology

19. adenylosuccinate lyase (AICAR), EC 4.3.2.2
   5'-phosphoribosyl-4-(N-succinocarboxamide)-5-aminoimidazole -> AICAR + fumarate  (cytoplasm)
   Genes: Hanpo2_16362
   Note: Included by getModelFromHomology

20. phosphoribosylaminoimidazolecarboxamide formyltransferase, EC 2.1.2.3, 3.5.4.10
   10-formyl-THF + AICAR <-> phosphoribosyl-formamido-carboxamide + THF  (cytoplasm)
   Genes: Hanpo2_15686 or Hanpo2_15686
   Note: Included by getModelFromHomology

21. inosine monophosphate cyclohydrolase, EC 2.1.2.3, 3.5.4.10
   phosphoribosyl-formamido-carboxamide <-> H2O + IMP  (cytoplasm)
   Genes: Hanpo2_15686 or Hanpo2_15686
   Note: Included by getModelFromHomology

22. adenylosuccinate synthase, EC 6.3.4.4
   GTP + IMP + L-aspartate -> adenylo-succinate + GDP + 2 H+ + phosphate  (cytoplasm)
   Genes: Hanpo2_15693
   Note: Included by getModelFromHomology

23. adenylosuccinate lyase, EC 4.3.2.2
   adenylo-succinate <-> AMP + fumarate  (cytoplasm)
   Genes: Hanpo2_16362
   Note: Included by getModelFromHomology

24. IMP dehydrogenase, EC 1.1.1.205
   H2O + IMP + NAD -> H+ + NADH + xanthosine-5-phosphate  (cytoplasm)
   Genes: Hanpo2_15766 or Hanpo2_15766 or Hanpo2_15766
   Note: Included by getModelFromHomology

25. GMP synthase, EC 6.3.5.2
   ATP + H2O + L-glutamine + xanthosine-5-phosphate -> AMP + diphosphate + GMP + 2 H+ + L-glutamate  (cytoplasm)
   Genes: Hanpo2_15850
   Note: Included by getModelFromHomology

26. guanosine phosphorylase, EC 2.4.2.1
   guanosine + phosphate <-> alpha-D-ribose 1-phosphate(2-) + guanine  (cytoplasm)
   Genes: Hanpo2_76560
   Note: Included by getModelFromHomology

27. guanine deaminase, EC 3.5.4.3
   guanine + H+ + H2O -> 9H-xanthine + ammonium  (cytoplasm)
   Genes: Hanpo2_101393 or Hanpo2_50441
   Note: Included by getModelFromHomology

28. adenosine deaminase, EC 3.5.4.2
   adenosine + H+ + H2O -> ammonium + inosine  (cytoplasm)
   Genes: Hanpo2_16407 or Hanpo2_99963
   Note: Included by getModelFromHomology

29. adenosine kinase, EC 2.7.1.20
   adenosine + ATP -> ADP + AMP + H+  (cytoplasm)
   Genes: Hanpo2_74996
   Note: Included by getModelFromHomology

30. adenosine monophosphate deaminase, EC 3.5.4.6
   AMP + H+ + H2O -> ammonium + IMP  (cytoplasm)
   Genes: Hanpo2_96086
   Note: Included by getModelFromHomology

31. adenylate cyclase, EC 4.6.1.1
   ATP -> 3',5'-cyclic AMP + diphosphate  (cytoplasm)
   Genes: Hanpo2_101505
   Note: Included by getModelFromHomology

32. adenylate kinase, EC 2.7.4.3
   AMP + ATP -> 2 ADP  (cytoplasm)
   Genes: Hanpo2_99034 or Hanpo2_23810 or Hanpo2_6139 or Hanpo2_74692
   Note: Included by getModelFromHomology

33. adenylate kinase, EC 2.7.4.10
   AMP + ATP -> 2 ADP  (mitochondrion)
   Genes: Hanpo2_23810 or Hanpo2_6139 or Hanpo2_74692
   Note: Included by getModelFromHomology

34. adenylate kinase (GTP), EC 2.7.4.10
   AMP + GTP <-> ADP + GDP  (mitochondrion)
   Genes: Hanpo2_23810 or Hanpo2_6139 or Hanpo2_74692
   Note: Included by getModelFromHomology

35. allantoinase, reaction, EC 3.5.2.5
   allantoin + H2O <-> allantoate + H+  (cytoplasm)
   Genes: Hanpo2_77970
   Note: Included by getModelFromHomology

36. allantoate amidinohydrolase, EC 3.5.3.4
   allantoate + H2O <-> urea + ureidoglycolic acid  (cytoplasm)
   Genes: Hanpo2_95435
   Note: Included by getModelFromHomology

37. ureidoglycolate hydrolase, EC 4.3.2.3
   2 H+ + H2O + ureidoglycolic acid -> 2 ammonium + carbon dioxide + glyoxylate  (cytoplasm)
   Genes: Hanpo2_99881
   Note: Included by getModelFromHomology

38. Ap4A hydrolase, EC 3.6.1.29
   H2O + P(1),P(4)-bis(5'-adenosyl) tetraphosphate <-> 2 ADP + 2 H+  (cytoplasm)
   Genes: Hanpo2_78083
   Note: Included by getModelFromHomology

39. ATP adenylyltransferase, EC 2.7.7.5, 2.7.7.53
   ADP + GTP + H+ -> P1-(5'-adenosyl),P4-(5'-guanosyl) tetraphosphate + phosphate  (cytoplasm)
   Genes: Hanpo2_12974
   Note: Included by getModelFromHomology

40. ATP adenylyltransferase, EC 2.7.7.5, 2.7.7.53
   GDP + GTP + H+ -> P(1),P(4)-bis(5'-guanosyl) tetraphosphate + phosphate  (cytoplasm)
   Genes: Hanpo2_12974
   Note: Included by getModelFromHomology

41. ATPase, cytosolic, EC 3.6.1.5, 3.6.3.6
   ATP [cytoplasm] + H2O [cytoplasm] -> ADP [cytoplasm] + H+ [extracellular] + phosphate [cytoplasm]
   Genes: Hanpo2_39142
   Note: Included by getModelFromHomology

42. deoxyadenosine deaminase, EC 3.5.4.2
   2'-deoxyadenosine + H+ + H2O -> 2'-deoxyinosine + ammonium  (cytoplasm)
   Genes: Hanpo2_16407 or Hanpo2_99963
   Note: Included by getModelFromHomology

43. deoxyguanylate kinase (dGMP:ATP), EC 2.7.4.8
   ATP + dGMP <-> ADP + dGDP  (cytoplasm)
   Genes: Hanpo2_51567
   Note: Included by getModelFromHomology

44. nucleoside diphosphate kinase, EC 2.7.4.6
   ATP + dGDP -> ADP + dGTP  (cytoplasm)
   Genes: Hanpo2_16755
   Note: Included by getModelFromHomology

45. nucleoside diphosphatase, EC 3.6.1.5
   ADP + H2O -> AMP + H+ + phosphate  (cytoplasm)
   Genes: Hanpo2_39142
   Note: Included by getModelFromHomology

46. nucleoside diphosphatase, EC 3.6.1.5
   GDP + H2O -> GMP + H+ + phosphate  (cytoplasm)
   Genes: Hanpo2_39142
   Note: Included by getModelFromHomology

47. nucleoside diphosphatase, EC 3.6.1.5
   H2O + UDP -> H+ + phosphate + UMP  (cytoplasm)
   Genes: Hanpo2_39142
   Note: Included by getModelFromHomology

48. nucleoside diphosphate kinase, EC 2.7.4.6
   ATP + dTDP -> ADP + dTTP  (cytoplasm)
   Genes: Hanpo2_16755
   Note: Included by getModelFromHomology

49. nucleoside diphosphate kinase, EC 2.7.4.6
   ATP + GDP -> ADP + GTP  (cytoplasm)
   Genes: Hanpo2_16755
   Note: Included by getModelFromHomology

50. nucleoside diphosphate kinase, EC 2.7.4.6
   ATP + dIDP <-> ADP + dITP  (cytoplasm)
   Genes: Hanpo2_16755
   Note: Included by getModelFromHomology

51. nucleoside diphosphate kinase, EC 2.7.4.6
   ATP + dUDP <-> ADP + dUTP  (cytoplasm)
   Genes: Hanpo2_16755
   Note: Included by getModelFromHomology

52. nucleoside triphosphatase, EC 3.6.1.5
   GTP + H2O -> GDP + H+ + phosphate  (cytoplasm)
   Genes: Hanpo2_16286 or Hanpo2_15744 or Hanpo2_16429 or Hanpo2_22788 or Hanpo2_39142
   Note: Included by getModelFromHomology

53. nucleoside-diphosphate kinase (ATP:UDP), EC 2.7.4.6
   ATP + UDP -> ADP + UTP  (cytoplasm)
   Genes: Hanpo2_16755
   Note: Included by getModelFromHomology

54. nucleoside triphosphatase, EC 3.6.1.5
   H2O + UTP -> H+ + phosphate + UDP  (cytoplasm)
   Genes: Hanpo2_39142
   Note: Included by getModelFromHomology

55. phosphoglucomutase, EC 5.4.2.2
   D-glucose 6-phosphate <-> D-glucose 1-phosphate  (cytoplasm)
   Genes: Hanpo2_102034 or Hanpo2_102034
   Note: Included by getModelFromHomology

56. purine-nucleoside phosphorylase, EC 2.4.2.1, 2.4.2.28, 3.2.2.3
   nicotinamide ribose + phosphate -> alpha-D-ribose 1-phosphate(2-) + H+ + nicotinamide  (cytoplasm)
   Genes: Hanpo2_95162 and Hanpo2_15059 and Hanpo2_76560
   Note: Included by getModelFromHomology

57. guanosine phosphorylase, EC 2.4.2.1
   guanosine + phosphate <-> alpha-D-ribose 1-phosphate(2-) + guanine  (mitochondrion)
   Genes: Hanpo2_76560
   Note: Included by getModelFromHomology

58. pyruvate kinase, EC 2.7.1.40
   ADP + H+ + phosphoenolpyruvate -> ATP + pyruvate  (cytoplasm)
   Genes: Hanpo2_15725 or Hanpo2_15725
   Note: Included by getModelFromHomology

59. ribonucleotide reductase, EC 1.17.4.1
   ADP + TRX1 -> dADP + H2O + TRX1 disulphide  (cytoplasm)
   Genes: Hanpo2_16176 or Hanpo2_75480 or Hanpo2_16630 or Hanpo2_16176 or Hanpo2_75480 or Hanpo2_16630
   Note: Included by getModelFromHomology

60. ribonucleotide reductase, EC 1.17.4.1
   ADP + TRX1 -> dADP + H2O + TRX1 disulphide  (nucleus)
   Genes: Hanpo2_16176 or Hanpo2_75480 or Hanpo2_16630 or Hanpo2_16176 or Hanpo2_75480 or Hanpo2_16630
   Note: Included by getModelFromHomology

61. ribonucleotide reductase, EC 1.17.4.1
   CDP + TRX1 -> dCDP + H2O + TRX1 disulphide  (nucleus)
   Genes: Hanpo2_16176 or Hanpo2_75480 or Hanpo2_16630 or Hanpo2_16176 or Hanpo2_75480 or Hanpo2_16630
   Note: Included by getModelFromHomology

62. ribonucleotide reductase, EC 1.17.4.1
   GDP + TRX1 -> dGDP + H2O + TRX1 disulphide  (cytoplasm)
   Genes: Hanpo2_16176 or Hanpo2_75480 or Hanpo2_16630 or Hanpo2_16176 or Hanpo2_75480 or Hanpo2_16630
   Note: Included by getModelFromHomology

63. ribonucleotide reductase, EC 1.17.4.1
   GDP + TRX1 -> dGDP + H2O + TRX1 disulphide  (nucleus)
   Genes: Hanpo2_16176 or Hanpo2_75480 or Hanpo2_16630 or Hanpo2_16176 or Hanpo2_75480 or Hanpo2_16630
   Note: Included by getModelFromHomology

64. sulfate adenylyltransferase, EC 2.7.7.4
   ATP + H+ + sulphate -> 5'-adenylyl sulfate + diphosphate  (cytoplasm)
   Genes: Hanpo2_16498
   Note: Included by getModelFromHomology

65. adenylyl-sulfate kinase, EC 2.7.1.25
   5'-adenylyl sulfate + ATP -> 3'-phospho-5'-adenylyl sulfate + ADP + H+  (cytoplasm)
   Genes: Hanpo2_25166
   Note: Included by getModelFromHomology

66. sulfate adenylyltransferase (ADP), EC 2.7.7.5, 2.7.7.53
   ADP + H+ + sulphate -> 5'-adenylyl sulfate + phosphate  (cytoplasm)
   Genes: Hanpo2_12974
   Note: Included by getModelFromHomology

67. nucleoside diphosphatase, EC 3.6.1.5
   CDP + H2O -> CMP + H+ + phosphate  (cytoplasm)
   Genes: Hanpo2_39142
   Note: Included by getModelFromHomology

68. nucleoside diphosphatase, EC 3.6.1.5
   H2O + IDP -> H+ + IMP + phosphate  (cytoplasm)
   Genes: Hanpo2_39142
   Note: Included by getModelFromHomology

69. nucleoside diphosphate kinase, EC 2.7.4.6
   ATP + CDP -> ADP + CTP  (cytoplasm)
   Genes: Hanpo2_16755
   Note: Included by getModelFromHomology

70. nucleoside triphosphatase, EC 3.6.1.5
   CTP + H2O -> CDP + H+ + phosphate  (cytoplasm)
   Genes: Hanpo2_39142
   Note: Included by getModelFromHomology

71. ribonucleotide reductase, EC 1.17.4.1
   CDP + TRX1 -> dCDP + H2O + TRX1 disulphide  (cytoplasm)
   Genes: Hanpo2_16176 or Hanpo2_75480 or Hanpo2_16630 or Hanpo2_16176 or Hanpo2_75480 or Hanpo2_16630
   Note: Included by getModelFromHomology

72. nucleoside diphosphate kinase, EC 2.7.4.6
   ATP + dCDP -> ADP + dCTP  (cytoplasm)
   Genes: Hanpo2_16755
   Note: Included by getModelFromHomology

73. nucleoside diphosphate kinase, EC 2.7.4.6
   ATP + IDP -> ADP + ITP  (cytoplasm)
   Genes: Hanpo2_16755
   Note: Included by getModelFromHomology

74. nucleoside triphosphatase, EC 3.6.1.5
   H2O + ITP -> H+ + IDP + phosphate  (cytoplasm)
   Genes: Hanpo2_39142
   Note: Included by getModelFromHomology

Genes: Hanpo2_16315, Hanpo2_84264, Hanpo2_16407, Hanpo2_99963, Hanpo2_83150, Hanpo2_74996, Hanpo2_96086, Hanpo2_101505, Hanpo2_99034, Hanpo2_23810, Hanpo2_6139, Hanpo2_74692, Hanpo2_16362, Hanpo2_15693, Hanpo2_25166, Hanpo2_95435, Hanpo2_77970, Hanpo2_78083, Hanpo2_12974, Hanpo2_39142, Hanpo2_51567, Hanpo2_16943, Hanpo2_15850, Hanpo2_101393, Hanpo2_50441, Hanpo2_15072, Hanpo2_17420, Hanpo2_15766, Hanpo2_15686, Hanpo2_16755, Hanpo2_16286, Hanpo2_15744, Hanpo2_16429, Hanpo2_22788, Hanpo2_7687, Hanpo2_102034, Hanpo2_75847, Hanpo2_17022, Hanpo2_16332, Hanpo2_15618, Hanpo2_101532, Hanpo2_81312, Hanpo2_82340, Hanpo2_91557, Hanpo2_95162, Hanpo2_15059, Hanpo2_76560, Hanpo2_15725, Hanpo2_16176, Hanpo2_75480, Hanpo2_16630, Hanpo2_16498, Hanpo2_99881

Subsystem: Purine metabolism